Purine nucleoside salvage in Emergomyces africanus

Class: Purine metabolism. Proteins placed by automatic annotation (unreviewed entries).

Member: purine-nucleoside phosphorylase (EC 2.4.2.1). Genes: ACJ72_06418 (A0A1B7NR27)
  a purine D-ribonucleoside + phosphate = a purine nucleobase + alpha-D-ribose 1-phosphate [RHEA:19805]
